5-phospho-alpha-D-ribose 1-diphosphate biosynthesis in Deinococcus grandis

Class: Metabolic intermediate biosynthesis. Proteins placed by automatic annotation (unreviewed entries).

Member: phosphopentomutase (EC 5.4.2.7). Genes: deoB (DEIGR_100583, A0A100HH13)
  2-deoxy-alpha-D-ribose 1-phosphate = 2-deoxy-D-ribose 5-phosphate [RHEA:27658]
  alpha-D-ribose 1-phosphate = D-ribose 5-phosphate [RHEA:18793]
